MapMan bin: DNA damage response > homologous recombination repair (HR) > Smc5-Smc6 complex > NSE1-NSE3-NSE4 subcomplex > ubiquitin ligase component NSE1
Species: Prasinoderma coloniale
Database: MapMan bin assignment (PLAZA 5.0)
Identifier: 14.3.6.2.2
Parent bin: DNA damage response > homologous recombination repair (HR) > Smc5-Smc6 complex > NSE1-NSE3-NSE4 subcomplex

Genes assigned to this bin (1):
- PRCOL_00005415
